Organism: Carpinus fangiana
Source: MapMan bin assignment (PLAZA 5.0)

Genes assigned to this bin (2):
- Cfa004544
- Cfa015611

MapMan bin: Protein biosynthesis > ribosome biogenesis > small ribosomal subunit (SSU) > SSU proteome > component RPS16
Identifier: 17.1.3.1.18
Parent bin: Protein biosynthesis > ribosome biogenesis > small ribosomal subunit (SSU) > SSU proteome
